Organism: Streptomyces harbinensis. Proteins placed by automatic annotation (unreviewed entries).

Member: N-acylneuraminate cytidylyltransferase (EC 2.7.7.43). Genes: SAMN05444716_11352 (A0A1I6W6D0)
  an N-acylneuraminate + CTP = a CMP-N-acyl-beta-neuraminate + diphosphate [RHEA:11344]

Pathway: N-acetylneuraminate metabolism (amino-sugar metabolism) in Streptomyces harbinensis.
